Mannan Metabolism in Bacillus niameyensis SIT3
Subsystem of EMBL GEMs Bacillus niameyensis SIT3, a genome-scale metabolic model of Bacillus niameyensis SIT3. It holds 3 reactions and 1 gene.
The model file names no subsystems; reactions are grouped by the subsystem or pathway that their identifiers have in BiGG, VMH, KEGG or MetaCyc, so a group may be only a fragment of its pathway.

1. Mannase
   H2O + Mannotetraose -> D-Mannose + Mannotriose (beta-1,4)  (cytosol)
   Genes: WP_062108055.1

2. Mannase
   H2O + Mannotriose (beta-1,4) -> D-Mannose + Mannobiose (beta-1,4)  (cytosol)
   Genes: WP_062108055.1

3. Mannase
   H2O + Mannobiose (beta-1,4) -> 2 D-Mannose  (cytosol)
   Genes: WP_062108055.1